Citric Acid Cycle in Conchiformibius steedae DSM 2580
Subsystem of EMBL GEMs Conchiformibius steedae DSM 2580, a genome-scale metabolic model of Conchiformibius steedae DSM 2580. It holds 10 reactions and 13 genes.
The model file names no subsystems; reactions are grouped by the subsystem or pathway that their identifiers have in BiGG, VMH, KEGG or MetaCyc, so a group may be only a fragment of its pathway.

reaction | equation | compartment | EC | gene rule | PMID
Oxoglutarate dehydrogenase (dihydrolipoamide S-succinyltransferase) | Coenzyme A + S Succinyldihydrolipoamide → Succinyl-CoA + Dihydrolipoamide | cytosol | 2.3.1.61 | WP_027021586.1 | -
Fumarase | Fumarate + H2O ⇌ L-Malate | cytosol | 4.2.1.2 | WP_027022646.1 | -
Malate dehydrogenase | L-Malate + Nicotinamide adenine dinucleotide ⇌ H+ + Nicotinamide adenine dinucleotide - reduced + Oxaloacetate | cytosol | 1.1.1.37 | WP_027021389.1 | -
Citrate synthase | Acetyl-CoA + H2O + Oxaloacetate → Citrate + Coenzyme A + H+ | cytosol | 2.3.3.3 | WP_027021587.1 | -
Aconitase | Citrate ⇌ Isocitrate | cytosol | 4.2.1.3 | WP_027021503.1 | -
Aconitase (half-reaction B, Isocitrate hydro-lyase) | Cis-Aconitate + H2O ⇌ Isocitrate | cytosol | 4.2.1.3 | WP_027021503.1 | -
Isocitrate dehydrogenase (NADP) | Isocitrate + Nicotinamide adenine dinucleotide phosphate ⇌ 2-Oxoglutarate + CO2 + Nicotinamide adenine dinucleotide phosphate - reduced | cytosol | 1.1.1.42 | WP_027021211.1 | -
2-Oxogluterate dehydrogenase | 2-Oxoglutarate + Coenzyme A + Nicotinamide adenine dinucleotide → CO2 + Nicotinamide adenine dinucleotide - reduced + Succinyl-CoA | cytosol | 2.3.1.61 | (WP_027021472.1 and WP_027021586.1 and WP_084481840.1) or (WP_027021586.1 and WP_027022063.1 and WP_084481840.1) | -
Aconitase (half-reaction A, Citrate hydro-lyase) | Citrate ⇌ Cis-Aconitate + H2O | cytosol | 4.2.1.3 | WP_027021503.1 | -
Succinate dehydrogenase | Flavin adenine dinucleotide reduced + Fumarate → Flavin adenine dinucleotide oxidized + Succinate | cytosol | 1.3.5.1 | WP_027021589.1 and WP_027021590.1 and WP_027021591.1 and WP_027021592.1 | -